Fatty acid beta-oxidation in Cereibacter sphaeroides 2.4.1

Class: Lipid metabolism. Proteins placed by automatic annotation (unreviewed entries).

Member: 3-hydroxyacyl-CoA dehydrogenase (EC 1.1.1.35). Genes: RSP_3535 (Q3IWE8), RSP_2196 (Q3J4D3)
  a (3S)-3-hydroxyacyl-CoA + NAD(+) = a 3-oxoacyl-CoA + NADH + H(+) [RHEA:22432]
